Pyruvate metabolism - Geobacter metallireducens
KEGG pathway gme00620
Organism: Geobacter metallireducens (Prokaryotes > Bacteria > Thermodesulfobacteriota > Geobacter)
Projected from a reference pathway through KEGG orthologs, so not all of it need apply to this organism.
Class: Metabolism > Carbohydrate metabolism

## Pyruvate oxidation, pyruvate => acetyl-CoA (module M00307, complete in this genome)
(1) Pyruvate + Thiamin diphosphate => 2-(alpha-Hydroxyethyl)thiamine diphosphate. Pyruvate + Thiamin diphosphate <=> 2-(alpha-Hydroxyethyl)thiamine diphosphate + CO2 (R00014, EC 1.2.4.1). Catalysed by pyruvate dehydrogenase E1 component subunit alpha: bkdA (Gmet_2509), pdhA (Gmet_2760); pyruvate dehydrogenase E1 component subunit beta: bkdB (Gmet_2510), pdhB (Gmet_2753).
(2) 2-(alpha-Hydroxyethyl)thiamine diphosphate + Enzyme N6-(lipoyl)lysine <=> [Dihydrolipoyllysine-residue acetyltransferase] S-acetyldihydrolipoyllysine + Thiamin diphosphate (R03270, EC 1.2.4.1). Catalysed by pyruvate dehydrogenase E1 component subunit alpha: bkdA, pdhA; pyruvate dehydrogenase E1 component subunit beta: bkdB, pdhB.
(3) [Dihydrolipoyllysine-residue acetyltransferase] S-acetyldihydrolipoyllysine <=> Acetyl-CoA + Enzyme N6-(dihydrolipoyl)lysine. Acetyl-CoA + Enzyme N6-(dihydrolipoyl)lysine <=> CoA + [Dihydrolipoyllysine-residue acetyltransferase] S-acetyldihydrolipoyllysine (R02569, EC 2.3.1.12). Catalysed by pyruvate dehydrogenase E2 component (dihydrolipoyllysine-residue acetyltransferase): bkdF (Gmet_2511), aceF (Gmet_2752).
- Alternative to steps 1-3: Pyruvate => Acetyl-CoA. Pyruvate + CoA + NAD+ <=> Acetyl-CoA + CO2 + NADH + H+ (R00209, EC 1.2.1.104). Catalysed by pyruvate dehydrogenase E1 component subunit alpha: bkdA, pdhA; pyruvate dehydrogenase E1 component subunit beta: bkdB, pdhB; dihydrolipoyl dehydrogenase: lpdA-2 (Gmet_1896), lpdA-1 (Gmet_2764); pyruvate dehydrogenase E2 component (dihydrolipoyllysine-residue acetyltransferase): bkdF, aceF. Alternatively: 2 Reduced ferredoxin + Acetyl-CoA + CO2 + 2 H+ <=> 2 Oxidized ferredoxin + Pyruvate + CoA (R01196, EC 1.2.7.1, 1.2.7.11). Catalysed by 2-oxoglutarate/2-oxoacid ferredoxin oxidoreductase subunit alpha: vorA (Gmet_1307), korA (Gmet_1362); 2-oxoglutarate/2-oxoacid ferredoxin oxidoreductase subunit beta: vorB (Gmet_1308), korB (Gmet_1363); pyruvate-ferredoxin/flavodoxin oxidoreductase: por (Gmet_3419). Alternatively: Pyruvate + CoA + Oxidized flavodoxin <=> Acetyl-CoA + CO2 + Reduced flavodoxin (R10866, EC 1.2.8.1). Catalysed by pyruvate-ferredoxin/flavodoxin oxidoreductase: por.
(4) Enzyme N6-(dihydrolipoyl)lysine <=> Enzyme N6-(lipoyl)lysine. Enzyme N6-(dihydrolipoyl)lysine + NAD+ <=> Enzyme N6-(lipoyl)lysine + NADH + H+ (R07618, EC 1.8.1.4). Catalysed by dihydrolipoyl dehydrogenase: lpdA-2, lpdA-1.

## Phosphate acetyltransferase-acetate kinase pathway, acetyl-CoA => acetate (module M00579, complete in this genome)
(1) Acetyl-CoA <=> Acetyl phosphate. Acetyl-CoA + Orthophosphate <=> CoA + Acetyl phosphate (R00230, EC 2.3.1.8). Catalysed by phosphate acetyltransferase: pta (Gmet_1035).
(2) Acetyl phosphate <=> Acetate. ATP + Acetate <=> ADP + Acetyl phosphate (R00315, EC 2.7.2.1). Catalysed by acetate kinase: Gmet_0149, ackA (Gmet_1034).

## CAM (Crassulacean acid metabolism), dark (module M00168, complete in this genome)
(1) Phosphoenolpyruvate + CO2 => Oxaloacetate. Orthophosphate + Oxaloacetate <=> H2O + Phosphoenolpyruvate + CO2 (R00345, EC 4.1.1.31). Catalysed by phosphoenolpyruvate carboxylase: Gmet_0304.
(2) Oxaloacetate <=> (S)-Malate. (S)-Malate + NAD+ <=> Oxaloacetate + NADH + H+ (R00342, EC 1.1.1.37). Catalysed by malate dehydrogenase: mdh (Gmet_1360).

## CAM (Crassulacean acid metabolism), light (module M00169, complete in this genome)
(1) (S)-Malate <=> Pyruvate + CO2. (S)-Malate + NADP+ <=> Pyruvate + CO2 + NADPH + H+ (R00216, EC 1.1.1.40). Catalysed by malate dehydrogenase (oxaloacetate-decarboxylating)(NADP+): maeB (Gmet_1637).
(2) Pyruvate <=> Phosphoenolpyruvate. ATP + Pyruvate + Orthophosphate <=> AMP + Phosphoenolpyruvate + Diphosphate (R00206, EC 2.7.9.1). Catalysed by pyruvate, orthophosphate dikinase: ppdK (Gmet_2940).

## Further reactions
- Pyruvate <=> Phosphoenolpyruvate. ATP + Pyruvate + H2O <=> AMP + Phosphoenolpyruvate + Orthophosphate (R00199, EC 2.7.9.2). Catalysed by pyruvate, water dikinase: ppsA (Gmet_0770).
- Phosphoenolpyruvate => Pyruvate. ATP + Pyruvate <=> ADP + Phosphoenolpyruvate (R00200, EC 2.7.1.40). Catalysed by pyruvate kinase: pyk (Gmet_0122).
- Acetyl phosphate => Acetate. Acetyl phosphate + H2O <=> Acetate + Orthophosphate (R00317, EC 3.6.1.7). Catalysed by acylphosphatase: Gmet_2729.
- Acetyl-CoA => Acetate. Acetyl-CoA + H2O <=> CoA + Acetate (R00227, EC 3.1.2.1). Catalysed by acetyl-CoA hydrolase: Gmet_1125, ato-2 (Gmet_1730), ato-1 (Gmet_3044).
- Acetate <=> Acetyl adenylate. ATP + Acetate <=> Diphosphate + Acetyl adenylate (R00316, EC 6.2.1.1). Catalysed by acetyl-CoA synthetase: acsA (Gmet_2340).
- Acetyl adenylate <=> Acetyl-CoA. Acetyl adenylate + CoA <=> AMP + Acetyl-CoA (R00236, EC 6.2.1.1). Catalysed by acetyl-CoA synthetase: acsA.
- Acetyl-CoA => Acetoacetyl-CoA. 2 Acetyl-CoA <=> CoA + Acetoacetyl-CoA (R00238, EC 2.3.1.9). Catalysed by acetyl-CoA C-acetyltransferase: Gmet_1719, bamN (Gmet_2074), Gmet_2197, Gmet_2213, Gmet_2268, Gmet_3302.
- Acetyl-CoA => (R)-2-Hydroxybutane-1,2,4-tricarboxylate. Acetyl-CoA + H2O + 2-Oxoglutarate <=> (R)-2-Hydroxybutane-1,2,4-tricarboxylate + CoA (R00271, EC 2.3.3.14). Catalysed by homocitrate synthase NifV: nifV (Gmet_0692).
- Pyruvate => Oxaloacetate. ATP + Pyruvate + HCO3- <=> ADP + Orthophosphate + Oxaloacetate (R00344, EC 6.4.1.1). Catalysed by pyruvate carboxylase: pyc (Gmet_0816).
- Acetyl-CoA => Malonyl-CoA. ATP + Acetyl-CoA + HCO3- <=> ADP + Orthophosphate + Malonyl-CoA (R00742, EC 6.4.1.2). Catalysed by acetyl-CoA carboxylase, biotin carboxylase subunit: accC (Gmet_0984); acetyl-CoA carboxylase carboxyl transferase subunit alpha: accA (Gmet_1216); acetyl-CoA carboxylase carboxyl transferase subunit beta: accD (Gmet_2476); acetyl-CoA carboxylase biotin carboxyl carrier protein: accB (Gmet_0983).
- Acetyl-CoA => alpha-Isopropylmalate. alpha-Isopropylmalate + CoA <=> Acetyl-CoA + 3-Methyl-2-oxobutanoic acid + H2O (R01213, EC 2.3.3.13). Catalysed by 2-isopropylmalate synthase: leuA (Gmet_1265), cimA (Gmet_1879).
- Oxaloacetate <=> Phosphoenolpyruvate. ATP + Oxaloacetate <=> ADP + Phosphoenolpyruvate + CO2 (R00341, EC 4.1.1.49). Catalysed by phosphoenolpyruvate carboxykinase (ATP): Gmet_3169.
- Phosphoenolpyruvate => Pyruvate. Nucleoside triphosphate + Pyruvate <=> NDP + Phosphoenolpyruvate (R02320, EC 2.7.1.40). Catalysed by pyruvate kinase: pyk.
- Oxaloacetate <=> Phosphoenolpyruvate. GTP + Oxaloacetate <=> GDP + Phosphoenolpyruvate + CO2 (R00431, EC 4.1.1.32). Catalysed by phosphoenolpyruvate carboxykinase (GTP): pckA (Gmet_2638).
- Oxaloacetate <=> Phosphoenolpyruvate. ITP + Oxaloacetate <=> IDP + Phosphoenolpyruvate + CO2 (R00726, EC 4.1.1.32). Catalysed by phosphoenolpyruvate carboxykinase (GTP): pckA.
- (S)-Malate <=> Fumarate. (S)-Malate <=> Fumarate + H2O (R01082, EC 4.2.1.2). Catalysed by fumarate hydratase, class I: fumB (Gmet_2570).
- Fumarate => Succinate. Quinone + Succinate <=> Hydroquinone + Fumarate (R02164, EC 1.3.5.1). Catalysed by succinate dehydrogenase iron-sulfur subunit: sdhB (Gmet_0309); succinate dehydrogenase cytochrome b subunit: sdhE (Gmet_0310).
- (S)-Lactate <=> (R)-Lactate (R01450, EC 5.1.2.1). Catalysed by lactate racemase: larA (Gmet_3244).
- Ethanol <=> Acetaldehyde. Ethanol + NAD+ <=> Acetaldehyde + NADH + H+ (R00754, EC 1.1.1.1). Catalysed by alcohol dehydrogenase: Gmet_1046.
- (R)-S-Lactoylglutathione => (R)-Lactate. (R)-S-Lactoylglutathione + H2O <=> Glutathione + (R)-Lactate (R01736, EC 3.1.2.6). Catalysed by hydroxyacylglutathione hydrolase: ycbL (Gmet_2674).
- (R)-S-Lactoylglutathione <=> Methylglyoxal. (R)-S-Lactoylglutathione <=> Glutathione + Methylglyoxal (R02530, EC 4.4.1.5). Catalysed by lactoylglutathione lyase: Gmet_3328.

## Modules complete in this genome
- Phosphate acetyltransferase-acetate kinase pathway, acetyl-CoA => acetate (M00579)
- CAM (Crassulacean acid metabolism), dark (M00168)
- Pyruvate oxidation, pyruvate => acetyl-CoA (M00307)
- CAM (Crassulacean acid metabolism), light (M00169)
